Organism: Roseivirga echinicomitans. Proteins placed by automatic annotation (unreviewed entries).

Sub-pathway: AMP from IMP
Step 1 of 2: adenylosuccinate synthase (EC 6.3.4.4). Genes: purA (AWN68_18550, A0A150XDN9)
  IMP + L-aspartate + GTP = N(6)-(1,2-dicarboxyethyl)-AMP + GDP + phosphate + 2 H(+) [RHEA:15753]
Step 2 of 2: adenylosuccinate lyase (EC 4.3.2.2). Genes: AWN68_06375 (A0A150XD35)
  N(6)-(1,2-dicarboxyethyl)-AMP = fumarate + AMP [RHEA:16853]
  (2S)-2-[5-amino-1-(5-phospho-beta-D-ribosyl)imidazole-4-carboxamido]succinate = 5-amino-1-(5-phospho-beta-D-ribosyl)imidazole-4-carboxamide + fumarate [RHEA:23920]

Pathway: AMP biosynthesis via de novo pathway (purine metabolism) in Roseivirga echinicomitans.
